Pathway: Cysteine and methionine metabolism - Brevibacillus agri
KEGG pathway bagr00270
Organism: Brevibacillus agri (Prokaryotes > Bacteria > Bacilli > Brevibacillus)
Genes are placed on KEGG's reference pathway by orthology. The organism may not use every step.
Class: Metabolism > Amino acid metabolism

Cysteine and methionine are sulfur-containing amino acids. Cysteine is synthesized from serine through different pathways in different organism groups. In bacteria and plants, cysteine is converted from serine (via acetylserine) by transfer of hydrogen sulfide. In animals, methionine-derived homocysteine is used as sulfur source and its condensation product with serine (cystathionine) is converted to cysteine. Cysteine is metabolized to pyruvate in multiple routes. Methionine is an essential amino acid, which animals cannot synthesize. In bacteria and plants, methionine is synthesized from aspartate. S-Adenosylmethionine (SAM), synthesized from methionine and ATP, is a methyl group donor in many important transfer reactions including DNA methylation for regulation of gene expression. SAM may also be used to regenerate methionine in the methionine salvage pathway.

Methionine salvage pathway (module M00034, complete in this genome):
Step 1: L-Methionine => S-Adenosyl-L-methionine. Orthophosphate + Diphosphate + S-Adenosyl-L-methionine <=> ATP + L-Methionine + H2O (R00177, EC 2.5.1.6). Catalysed by S-adenosylmethionine synthetase: BA6348_05320.
Step 2: S-Adenosyl-L-methionine => S-Adenosylmethioninamine. S-Adenosyl-L-methionine + H+ <=> S-Adenosylmethioninamine + CO2 (R00178, EC 4.1.1.50). Catalysed by S-adenosylmethionine decarboxylase: BA6348_11685, speD (BA6348_24685).
Step 3: S-Adenosylmethioninamine => 5'-Methylthioadenosine. S-Adenosylmethioninamine + Putrescine <=> 5'-Methylthioadenosine + Spermidine (R01920, EC 2.5.1.16). Catalysed by spermidine synthase: BA6348_04730.
Step 4: 5'-Methylthioadenosine => 5-Methylthio-D-ribose. 5'-Methylthioadenosine + H2O <=> Adenine + 5-Methylthio-D-ribose (R01401, EC 3.2.2.9). Catalysed by adenosylhomocysteine nucleosidase: BA6348_10110.
Step 5: 5-Methylthio-D-ribose => S-Methyl-5-thio-D-ribose 1-phosphate. ATP + 5-Methylthio-D-ribose <=> ADP + S-Methyl-5-thio-D-ribose 1-phosphate (R04143, EC 2.7.1.100). Catalysed by 5-methylthioribose kinase: BA6348_07065.
- Alternative to steps 4-5: 5'-Methylthioadenosine => S-Methyl-5-thio-D-ribose 1-phosphate. 5'-Methylthioadenosine + Orthophosphate <=> Adenine + S-Methyl-5-thio-D-ribose 1-phosphate (R01402, EC 2.4.2.28). Catalysed by purine-nucleoside/S-methyl-5'-thioadenosine phosphorylase / adenosine deaminase: BA6348_12020.
Step 6: S-Methyl-5-thio-D-ribose 1-phosphate <=> S-Methyl-5-thio-D-ribulose 1-phosphate (R04420, EC 5.3.1.23). Catalysed by methylthioribose-1-phosphate isomerase: mtnA (BA6348_07070).
Step 7: S-Methyl-5-thio-D-ribulose 1-phosphate => 2,3-Diketo-5-methylthiopentyl-1-phosphate. S-Methyl-5-thio-D-ribulose 1-phosphate <=> 2,3-Diketo-5-methylthiopentyl-1-phosphate + H2O (R07392, EC 4.2.1.109). Catalysed by methylthioribulose-1-phosphate dehydratase: BA6348_07040.
Step 8: 2,3-Diketo-5-methylthiopentyl-1-phosphate <=> 2-Hydroxy-3-keto-5-methylthiopentenyl-1-phosphate (R07393, EC 5.3.2.5). Catalysed by 2,3-diketo-5-methylthiopentyl-1-phosphate enolase: BA6348_07050.
Step 9: 2-Hydroxy-3-keto-5-methylthiopentenyl-1-phosphate => 1,2-Dihydroxy-5-(methylthio)pent-1-en-3-one. 2-Hydroxy-3-keto-5-methylthiopentenyl-1-phosphate + H2O <=> 1,2-Dihydroxy-5-(methylthio)pent-1-en-3-one + Orthophosphate (R07394, EC 3.1.3.87). Catalysed by 2-hydroxy-3-keto-5-methylthiopentenyl-1-phosphate phosphatase: BA6348_07045.
Step 10: 1,2-Dihydroxy-5-(methylthio)pent-1-en-3-one => 4-Methylthio-2-oxobutanoic acid. 1,2-Dihydroxy-5-(methylthio)pent-1-en-3-one + Oxygen <=> 4-Methylthio-2-oxobutanoic acid + Formate (R07364, EC 1.13.11.54). Catalysed by 1,2-dihydroxy-3-keto-5-methylthiopentene dioxygenase: BA6348_07035.
Step 11: 4-Methylthio-2-oxobutanoic acid <=> L-Methionine. L-Glutamine + 4-Methylthio-2-oxobutanoic acid <=> 2-Oxoglutaramate + L-Methionine (R12507, EC 2.6.1.117). Catalysed by L-glutamine---4-(methylsulfanyl)-2-oxobutanoate aminotransferase: BA6348_09975.

Methionine biosynthesis, aspartate => homoserine => methionine (module M00017, complete in this genome):
Step 1: L-Aspartate => 4-Phospho-L-aspartate. ATP + L-Aspartate <=> ADP + 4-Phospho-L-aspartate (R00480, EC 2.7.2.4). Catalysed by aspartate kinase: BA6348_07295, BA6348_13520, BA6348_20450.
Step 2: 4-Phospho-L-aspartate => L-Aspartate 4-semialdehyde. L-Aspartate 4-semialdehyde + Orthophosphate + NADP+ <=> 4-Phospho-L-aspartate + NADPH + H+ (R02291, EC 1.2.1.11). Catalysed by aspartate-semialdehyde dehydrogenase: BA6348_13515.
Step 3: L-Aspartate 4-semialdehyde <=> L-Homoserine. L-Homoserine + NAD+ <=> L-Aspartate 4-semialdehyde + NADH + H+ (R01773, EC 1.1.1.3). Catalysed by homoserine dehydrogenase: BA6348_12310, BA6348_14865, BA6348_19710. Alternatively: L-Homoserine + NADP+ <=> L-Aspartate 4-semialdehyde + NADPH + H+ (R01775, EC 1.1.1.3). Catalysed by homoserine dehydrogenase: BA6348_12310, BA6348_14865, BA6348_19710.
Step 4: L-Homoserine <=> O-Succinyl-L-homoserine. Succinyl-CoA + L-Homoserine <=> CoA + O-Succinyl-L-homoserine (R01777, EC 2.3.1.46). Catalysed by homoserine O-succinyltransferase/O-acetyltransferase: BA6348_24450.
Step 5: O-Succinyl-L-homoserine => L-Cystathionine. O-Succinyl-L-homoserine + L-Cysteine <=> L-Cystathionine + Succinate (R03260, EC 2.5.1.48). Catalysed by cystathionine gamma-synthase: BA6348_11730.
Step 6: From the product of step 3: L-Homoserine => O-Phospho-L-homoserine. ATP + L-Homoserine <=> ADP + O-Phospho-L-homoserine (R01771, EC 2.7.1.39). Catalysed by homoserine kinase: BA6348_19700.
Step 7: O-Phospho-L-homoserine => L-Cystathionine. Reaction R13363. No gene is listed for this step.
Step 8: L-Cystathionine => L-Homocysteine. L-Cystathionine + H2O <=> L-Homocysteine + Ammonia + Pyruvate (R01286, EC 4.4.1.13). Catalysed by cysteine-S-conjugate beta-lyase: BA6348_11735; cysteine-S-conjugate beta-lyase: BA6348_17850.
Step 9: L-Homocysteine => L-Methionine. 5-Methyltetrahydrofolate + L-Homocysteine <=> Tetrahydrofolate + L-Methionine (R00946, EC 2.1.1.13). Catalysed by 5-methyltetrahydrofolate--homocysteine methyltransferase: metH (BA6348_18065); methionine synthase / methylenetetrahydrofolate reductase (NADH): BA6348_18060. Alternatively: 5-Methyltetrahydropteroyltri-L-glutamate + L-Homocysteine <=> Tetrahydropteroyltri-L-glutamate + L-Methionine (R04405, EC 2.1.1.14). Catalysed by 5-methyltetrahydropteroyltriglutamate--homocysteine methyltransferase: metE (BA6348_14615).

Cysteine biosynthesis, serine => cysteine (module M00021, complete in this genome):
Step 1: L-Serine <=> O-Acetyl-L-serine. L-Serine + Acetyl-CoA <=> O-Acetyl-L-serine + CoA (R00586, EC 2.3.1.30). Catalysed by serine O-acetyltransferase: cysE (BA6348_01650).
Step 2: O-Acetyl-L-serine + Hydrogen sulfide => L-Cysteine. O-Acetyl-L-serine + Hydrogen sulfide <=> L-Cysteine + Acetate (R00897, EC 2.5.1.47). Catalysed by cysteine synthase: cysK (BA6348_01880), cysK (BA6348_20315).

Cysteine biosynthesis, methionine => cysteine (module M00609, partly present):
Step 1: L-Methionine => S-Adenosyl-L-methionine. Reaction R00177 (BA6348_05320), as in step 1 of module M00034.
Step 2: S-Adenosyl-L-methionine <=> S-Adenosyl-L-homocysteine (R10404, EC 2.1.1.-). Catalysed by putative AdoMet-dependent methyltransferase: BA6348_17790.
Step 3: S-Adenosyl-L-homocysteine => S-Ribosyl-L-homocysteine. S-Adenosyl-L-homocysteine + H2O <=> S-Ribosyl-L-homocysteine + Adenine (R00194, EC 3.2.2.9). Catalysed by adenosylhomocysteine nucleosidase: BA6348_10110.
Step 4: S-Ribosyl-L-homocysteine => L-Homocysteine. Reaction R01291. No gene is listed for this step.
Step 5: L-Homocysteine => L-Cystathionine. O-Acetyl-L-serine + L-Homocysteine <=> L-Cystathionine + Acetate (R10305, EC 2.5.1.134). Catalysed by cystathionine beta-synthase (O-acetyl-L-serine): cysK (BA6348_07555).
Step 6: L-Cystathionine <=> L-Cysteine. L-Cystathionine + H2O <=> L-Cysteine + Ammonia + 2-Oxobutanoate (R01001, EC 4.4.1.1). Catalysed by cystathionine gamma-lyase / homocysteine desulfhydrase: BA6348_07560.

Methionine degradation (module M00035, partly present):
Step 1: L-Methionine => S-Adenosyl-L-methionine. Reaction R00177 (BA6348_05320), as in step 1 of module M00034.
Step 2: S-Adenosyl-L-methionine => S-Adenosyl-L-homocysteine. S-Adenosyl-L-methionine + DNA cytosine <=> S-Adenosyl-L-homocysteine + 5-Methylcytosine in DNA (R04858, EC 2.1.1.37). Catalysed by DNA (cytosine-5)-methyltransferase 1: BA6348_05975.
Step 3: S-Adenosyl-L-homocysteine => L-Homocysteine. S-Adenosyl-L-homocysteine + H2O <=> Adenosine + L-Homocysteine (R00192, EC 3.13.2.1). Catalysed by adenosylhomocysteinase: BA6348_11900.
Step 4: L-Serine + L-Homocysteine => L-Cystathionine. Reaction R01290. No gene is listed for this step.

Further reactions:
- L-Methionine => Methanethiol. L-Methionine + H2O <=> Methanethiol + Ammonia + 2-Oxobutanoate (R00654, EC 4.4.1.11). Catalysed by methionine-gamma-lyase: BA6348_04575, BA6348_14070.
- Methanethiol => L-Methionine. O-Acetyl-L-homoserine + Methanethiol <=> L-Methionine + Acetate (R00651, EC 2.5.1.49). Catalysed by O-acetylhomoserine (thiol)-lyase: BA6348_00240.
- 4-Methylthio-2-oxobutanoic acid => L-Methionine. L-Methionine + H2O + Oxygen <=> 4-Methylthio-2-oxobutanoic acid + Ammonia + Hydrogen peroxide (R00648, EC 1.4.3.2). Catalysed by L-amino-acid oxidase: BA6348_11215.
- 5'-Methylthioadenosine => 5'-S-Methyl-5'-thioinosine. 5'-Methylthioadenosine + H2O <=> 5'-S-Methyl-5'-thioinosine + Ammonia (R09660, EC 3.5.4.31). Catalysed by 5-methylthioadenosine/S-adenosylhomocysteine deaminase: BA6348_16550, BA6348_22295.
- 1,2-Dihydroxy-5-(methylthio)pent-1-en-3-one => 3-(Methylthio)propanoate. 1,2-Dihydroxy-5-(methylthio)pent-1-en-3-one + Oxygen <=> 3-(Methylthio)propanoate + Formate + CO (R07363, EC 1.13.11.53). Catalysed by 1,2-dihydroxy-3-keto-5-methylthiopentene dioxygenase: BA6348_07035.
- S-Inosyl-L-homocysteine => S-Adenosyl-L-homocysteine. S-Adenosyl-L-homocysteine + H2O <=> S-Inosyl-L-homocysteine + Ammonia (R00193, EC 3.5.4.28). Catalysed by 5-methylthioadenosine/S-adenosylhomocysteine deaminase: BA6348_16550, BA6348_22295.
- L-Homoserine => O-Acetyl-L-homoserine. Acetyl-CoA + L-Homoserine <=> CoA + O-Acetyl-L-homoserine (R01776, EC 2.3.1.31). Catalysed by homoserine O-succinyltransferase/O-acetyltransferase: BA6348_24450.
- O-Acetyl-L-homoserine => L-Homocysteine. O-Acetyl-L-homoserine + Hydrogen sulfide <=> L-Homocysteine + Acetate (R01287, EC 2.5.1.49). Catalysed by O-acetylhomoserine (thiol)-lyase: BA6348_00240.
- O-Acetyl-L-homoserine => L-Homocysteine. O-Acetyl-L-homoserine + Thiosulfate + Thioredoxin + H+ <=> L-Homocysteine + Sulfite + Thioredoxin disulfide + Acetate (R02026). Catalysed by cystathionine gamma-synthase: BA6348_11730; O-acetylhomoserine (thiol)-lyase: BA6348_00240.
- O-Acetyl-L-homoserine => L-Cystathionine. O-Acetyl-L-homoserine + L-Cysteine <=> L-Cystathionine + Acetate (R03217, EC 2.5.1.48). Catalysed by cystathionine gamma-synthase: BA6348_11730.
- O-Succinyl-L-homoserine => 2-Oxobutanoate. O-Succinyl-L-homoserine + H2O <=> 2-Oxobutanoate + Succinate + Ammonia (R00999, EC 2.5.1.48). Catalysed by cystathionine gamma-synthase: BA6348_11730.
- 2-Oxobutanoate <=> (S)-2-Aminobutanoate. (S)-2-Aminobutanoate + 2-Oxoglutarate <=> 2-Oxobutanoate + L-Glutamate (R10991, EC 2.6.1.42). Catalysed by branched-chain amino acid aminotransferase: BA6348_20975.
- O-Succinyl-L-homoserine => L-Homocysteine. O-Succinyl-L-homoserine + Hydrogen sulfide <=> L-Homocysteine + Succinate (R01288, EC 2.5.1.48). Catalysed by cystathionine gamma-synthase: BA6348_11730.
- L-Cysteine <=> Pyruvate. L-Cysteine + H2O <=> Hydrogen sulfide + Pyruvate + Ammonia (R00782, EC 4.4.1.1, 4.4.1.13). Catalysed by cysteine-S-conjugate beta-lyase: BA6348_11735; cysteine-S-conjugate beta-lyase: BA6348_17850; cystathionine gamma-lyase / homocysteine desulfhydrase: BA6348_07560.
- L-Cysteine => 3-Sulfino-L-alanine. L-Cysteine + Oxygen <=> 3-Sulfino-L-alanine (R00893, EC 1.13.11.20). Catalysed by cysteine dioxygenase: BA6348_07350.
- Mercaptopyruvate => Pyruvate. Mercaptopyruvate + Thioredoxin <=> Hydrogen sulfide + Pyruvate + Thioredoxin disulfide (R03105, EC 2.8.1.2). Catalysed by thiosulfate/3-mercaptopyruvate sulfurtransferase: BA6348_17980.
- D-Cysteine => Pyruvate. D-Cysteine + H2O <=> Hydrogen sulfide + Ammonia + Pyruvate (R01874, EC 4.4.1.15). Catalysed by D-cysteine desulfhydrase: BA6348_07900.
- L-Cystine => Thiocysteine. L-Cystine + H2O <=> Pyruvate + Ammonia + Thiocysteine (R02408, EC 4.4.1.1, 4.4.1.13). Catalysed by cysteine-S-conjugate beta-lyase: BA6348_11735; cysteine-S-conjugate beta-lyase: BA6348_17850; cystathionine gamma-lyase / homocysteine desulfhydrase: BA6348_07560.
- L-Serine => Dehydroalanine. L-Serine <=> Dehydroalanine + H2O (R00590, EC 4.3.1.17). Catalysed by L-serine dehydratase: sdaAB (BA6348_12550), sdaAA (BA6348_12555), BA6348_14585.
- 3-Phosphonooxypyruvate <=> 3-Phospho-D-glycerate. 3-Phospho-D-glycerate + NAD+ <=> 3-Phosphonooxypyruvate + NADH + H+ (R01513, EC 1.1.1.95). Catalysed by D-3-phosphoglycerate dehydrogenase / 2-oxoglutarate reductase: BA6348_16995, BA6348_17730.
- O-Phospho-L-serine => L-Cysteine. O-Phospho-L-serine + Hydrogen sulfide <=> L-Cysteine + Orthophosphate (R07274, EC 2.5.1.47). Catalysed by cysteine synthase: cysK.
- L-Methionine S-oxide => L-Methionine. L-Methionine + Thioredoxin disulfide + H2O <=> L-Methionine S-oxide + Thioredoxin (R02025, EC 1.8.4.14). Catalysed by L-methionine (R)-S-oxide reductase: BA6348_14470.
- (2R)-3-Sulfolactate <=> 3-Sulfopyruvate. (2R)-3-Sulfolactate + NAD+ <=> 3-Sulfopyruvate + NADH + H+ (R07136, EC 1.1.1.37). Catalysed by malate dehydrogenase: mdh (BA6348_04375), mdh (BA6348_21995), mdh (BA6348_25025).

Compounds on the reference map, across all species:
S-Adenosyl-L-methionine; S-Adenosyl-L-homocysteine; Pyruvate; L-Alanine; L-Aspartate; Glutathione; Sulfate; L-Serine; L-Methionine; Sulfite; L-Cysteine; 2-Oxobutanoate; L-Homocysteine; 5'-Methylthioadenosine; 3-Phospho-D-glycerate; L-Homoserine; Hydrogen sulfide; Methanethiol; L-Aspartate 4-semialdehyde; L-Cystine; L-Cysteate; 3-Sulfino-L-alanine; D-Cysteine; Mercaptopyruvate; O-Acetyl-L-serine; O-Phospho-L-serine; O-Acetyl-L-homoserine; O-Phospho-L-homoserine; O-Succinyl-L-homoserine; S-Adenosylmethioninamine; 4-Methylthio-2-oxobutanoic acid; 1-Aminocyclopropane-1-carboxylate; L-Homocystine; Thiocysteine; Dehydroalanine; L-Cystathionine; (S)-2-Aminobutanoate; L-Methionine S-oxide; 4-Phospho-L-aspartate; 5-Methylthio-D-ribose; N-Formylmethionine; 3-Phosphonooxypyruvate; S-Inosyl-L-homocysteine; S-Ribosyl-L-homocysteine; S-Methyl-5-thio-D-ribose 1-phosphate; S-Methyl-5-thio-D-ribulose 1-phosphate; Nicotianamine; Aminoacyl-L-methionine; S-Glutathionyl-L-cysteine; 3-Sulfinylpyruvate; 3-Sulfopyruvate; 3-Mercaptolactate; S-Sulfo-L-cysteine; Ethylene; 3-(Methylthio)propanoate; Sulfur dioxide; 1-Deoxy-D-xylulose 5-phosphate; HSO3-; (S)-3-Sulfolactate; (2R)-3-Sulfolactate; 1,2-Dihydroxy-5-(methylthio)pent-1-en-3-one; 2,3-Diketo-5-methylthiopentyl-1-phosphate; 2-Hydroxy-3-keto-5-methylthiopentenyl-1-phosphate; N-Acyl-L-homoserine lactone; 5'-S-Methyl-5'-thioinosine; gamma-L-Glutamyl-L-2-aminobutyrate; Ophthalmate; S-Methyl-1-thio-D-xylulose 5-phosphate

Modules complete in this genome:
- Cysteine biosynthesis, serine => cysteine (M00021)
- Methionine salvage pathway (M00034)
- Methionine biosynthesis, aspartate => homoserine => methionine (M00017)

Related pathways:
- Glycolysis / Gluconeogenesis; Alanine, aspartate and glutamate metabolism; Glycine, serine and threonine metabolism; Valine, leucine and isoleucine biosynthesis; Taurine and hypotaurine metabolism; Glutathione metabolism; Pyruvate metabolism; Propanoate metabolism; Pantothenate and CoA biosynthesis; Terpenoid backbone biosynthesis; Sulfur metabolism
